A KEGG organism pathway
Organism: Sinocyclocheilus anshuiensis (Eukaryotes > Animals > Fishes > Cypriniformes)
Derived from the reference map by orthology, which does not show that the pathway is active here.

## Interactions and regulation (reference wiring, genes placed by orthology)
  casp3a group (casp3a, casp3b, 107678640 [CASP3], 107702336 [CASP3]) activates 107656543 [XKR4_6_7].
  casp3a group inhibits atp11b group (atp11b, 107654223 [DRS2], 107676498 [DRS2], 107680621 [DRS2], 107701675 [DRS2], 107658012 [ATP11], 107665431 [ATP11], 107676866 [ATP11], 107692133 [ATP11], 107698035 [ATP11]).
  107656543 [XKR4_6_7] binds bsg.
  107656543 [XKR4_6_7] changes state to Phosphatidylserine.
  Phosphatidylserine binds mfge8a group (mfge8a, 107665728 [MFGE8], 107679618 [MFGE8], 107694094 [MFGE8]), gas6/107694478 [GAS6], pros1/107694462 [PROS1], adgrb1a/107669764 [ADGRB1]/107681425 [ADGRB1] and 107653171 [STAB1] group (107653171 [STAB1], 107658393 [STAB1], 107656211 [STAB2], 107658796 [STAB2]).
  mfge8a group binds itgav/107672211 [ITGAV].
  itgav/107672211 [ITGAV] binds itgb5 group (itgb5, 107660728 [ITGB3], 107698806 [ITGB3], 107700113 [ITGB3], 107658201 [ITGB5]).
  itgb5 group binds ptk2ab/107655096 [PTK2]/107672068 [PTK2].
  ptk2ab/107655096 [PTK2]/107672068 [PTK2] phosphorylates 107701029 [BCAR1].
  107701029 [BCAR1] binds crk group (crk, 107664936 [CRK], 107700778 [CRK], 107703602 [CRK]).
  crk group activates dock1/107666886 [DOCK1] by binding.
  dock1/107666886 [DOCK1] activates rac1b group (rac1b, 107664344 [RAC1], 107684746 [RAC1], 107695557 [RAC1]).
  rac1b group activates abca7 group (abca7, abca1a, 107657990 [ABCA1], 107660187 [ABCA1], 107680923 [ABCA1], 107693596 [ABCA1]).
  gas6/107694478 [GAS6] binds mertka/107688548 [MERTK], 107689293 [AXL] and 107689305 [TYRO3]/107693181 [TYRO3].
  mertka/107688548 [MERTK] indirectly activates mapk1 group (mapk1, 107668740 [ERK], 107686994 [ERK], 107690275 [ERK]).
  mapk1 group indirectly induces expression of ptgs2b group (ptgs2b, 107677761 [PTGS2], 107693741 [PTGS2], 107696154 [PTGS2]) and atp2a1l group (atp2a1l, atp2a2a, atp2a1, 107664409 [ATP2A], 107664518 [ATP2A], 107664566 [ATP2A], 107674294 [ATP2A], 107679849 [ATP2A], 107686902 [ATP2A], 107687017 [ATP2A]).
  ptgs2b group indirectly activates Prostaglandin E2.
  Prostaglandin E2 activates 107679983 [PTGER2]/107700922 [PTGER4]/107704591 [PTGER4].
  107679983 [PTGER2]/107700922 [PTGER4]/107704591 [PTGER4] indirectly activates 107655119 [CREB1] group (107655119 [CREB1], 107663917 [CREB1], 107691602 [CREB1], 107698524 [CREB1]).
  107655119 [CREB1] group induces expression of 107680100 [TGFB1] group (107680100 [TGFB1], 107681095 [TGFB1], 107703499 [TGFB1], 107703980 [TGFB1]).
  atp2a1l group indirectly inhibits camk2a group (camk2a, 107654637 [CAMK2], 107657058 [CAMK2], 107658643 [CAMK2], 107661772 [CAMK2], 107666428 [CAMK2], 107677049 [CAMK2], 107684098 [CAMK2], 107690933 [CAMK2], 107692674 [CAMK2], 107696072 [CAMK2], 107696884 [CAMK2], 107698678 [CAMK2], 107702309 [CAMK2]).
  camk2a group phosphorylates mapk12b group (mapk12b, mapk14b, 107653398 [P38], 107656380 [P38], 107658737 [P38], 107658913 [P38], 107666627 [P38], 107668071 [P38], 107674288 [P38], 107678860 [P38], 107680431 [P38], 107681372 [P38]).
  mapk12b group phosphorylates mapkapk2a/107675839 [MAPKAPK2]/107683909 [MAPKAPK2].
  mapkapk2a/107675839 [MAPKAPK2]/107683909 [MAPKAPK2] changes state to 107671382 [ALOX5] group (107671382 [ALOX5], 107677802 [ALOX5], 107678516 [ALOX5], 107684374 [ALOX5], 107690200 [ALOX5]) (phosphorylation).
  pros1/107694462 [PROS1] binds mertka/107688548 [MERTK] and 107689305 [TYRO3]/107693181 [TYRO3].
  atp11b group changes state to Phosphatidylserine.
  ATP binds 107660691 [P2RY2]/107703023 [P2RY12].
  UTP binds 107660691 [P2RY2]/107703023 [P2RY12].
  107668245 [THBS1] group (107668245 [THBS1], 107671781 [THBS1], 107678760 [THBS1], 107687209 [THBS1]) binds cd36/107694198 [CD36].
  cd36/107694198 [CD36] indirectly activates map2k1 group (map2k1, map2k2b, 107672217 [MAP2K1], 107655207 [MAP2K2], 107676947 [MAP2K2], 107676988 [MAP2K2], 107696522 [MAP2K2]).
  map2k1 group phosphorylates mapk1 group.
  ano3 group (ano3, ano5b, ano5, ano7, 107658968 [ANO6], 107662203 [ANO6], 107677449 [ANO3], 107677418 [ANO5], 107700366 [ANO5], 107673051 [ANO7], 107687426 [ANO7], 107663986 [ANO9], 107695919 [ANO9], 107700471 [ANO9], 107703062 [ANO9]) changes state to Phosphatidylserine.
  calr3b group (calr3b, 107657889 [CALR], 107696693 [CALR], 107699587 [CALR], 107702625 [CALR], 107704500 [CALR]) binds c1qb group (c1qb, c1qc, 107681098 [C1QA], 107703481 [C1QA]).
  c1qb group binds scarf1.
  pecam1b/107654580 [PECAM1]/107665978 [PECAM1] binds pecam1b/107654580 [PECAM1]/107665978 [PECAM1].
  pecam1b/107654580 [PECAM1]/107665978 [PECAM1] activates 107671911 [PTPN6]/107704909 [PTPN6].
  adam17a group (adam17a, adam9b, 107655315 [ADAM17], 107668236 [ADAM17], 107693239 [ADAM17], 107653620 [ADAM10], 107670741 [ADAM10], 107687609 [ADAM10], 107700430 [ADAM10], 107704208 [ADAM10], 107691559 [ADAM9], 107702867 [ADAM9]) inhibits mertka/107688548 [MERTK].
  megf10 group (megf10, 107672222 [MEGF10_11], 107673753 [MEGF10_11], 107686294 [MEGF10_11]) binds c1qb group.
  jak2a group (jak2a, 107672564 [JAK2], 107693475 [JAK2], 107699758 [JAK2]) phosphorylates mapk1 group.
  mapk1 group activates 107669676 [CEBPB]/107679873 [CEBPB].
  107669676 [CEBPB]/107679873 [CEBPB] induces expression of pparg/107667870 [NR1C3].
  pparg/107667870 [NR1C3] binds rxrga group (rxrga, 107660328 [RXRA], 107672569 [RXRA], 107677771 [RXRA], 107679846 [RXRA], 107686886 [RXRA]).
  pparg/107667870 [NR1C3] induces expression of mertka/107688548 [MERTK], gas6/107694478 [GAS6], mfge8a group and cd36/107694198 [CD36].
  107671429 [RAB5A] group (107671429 [RAB5A], 107688205 [RAB5A], 107688329 [RAB5A], 107696885 [RAB5A], 107663895 [RAB5B], 107698530 [RAB5B], 107687010 [RAB5C], 107690295 [RAB5C]) binds vps18 group (vps18, vps33a, 107691631 [VPS11], 107693978 [VPS11], 107659985 [VPS16], 107659178 [VPS18], 107702975 [VPS33A]).
  S-Adenosyl-L-methionine activates dnmt3ab/107685348 [DNMT3]/107697204 [DNMT3].
  dnmt3ab/107685348 [DNMT3]/107697204 [DNMT3] indirectly inhibits dusp2 group (dusp2, dusp5, dusp8b, 107656951 [DUSP2S], 107658995 [DUSP2S], 107662214 [DUSP2S], 107675267 [DUSP2S], 107675452 [DUSP2S], 107677944 [DUSP2S], 107681175 [DUSP2S], 107689670 [DUSP2S], 107691194 [DUSP2S], 107697567 [DUSP2S], 107703175 [DUSP2S], 107703586 [DUSP2S]).
  dusp2 group inhibits mapk1 group.
  NAD+ activates 107689352 [SIRT1]/107689753 [SIRT1].
  107689352 [SIRT1]/107689753 [SIRT1] activates 107677498 [PBX1].
  107677498 [PBX1] induces expression of 107656017 [IL10]/107675843 [IL10].
  vps33a group (vps18, vps33a, 107691631 [VPS11], 107693978 [VPS11], 107659985 [VPS16], 107659178 [VPS18], 107702975 [VPS33A], 107687842 [VPS39], 107687939 [VPS39], 107691426 [VPS41], 107696497 [VPS41]) binds 107655032 [RAB7A] group (107655032 [RAB7A], 107655959 [RAB7A], 107658609 [RAB7A], 107665199 [RAB7A], 107678421 [RAB7A], 107685683 [RAB7A], 107689338 [RAB7A]).
  nfatc2a group (nfatc2a, 107696442 [NFATC2], 107696682 [NFATC3], 107668995 [NFATC4]) induces expression of hif1al group (hif1al, hif1a, 107668801 [HIF1A], 107675566 [HIF1A], 107685054 [HIF1A], 107701457 [HIF1A]).
  lipf activates 107664377 [NR1H3]/107689968 [NR1H3] and pparda group (pparda, pparg, 107668057 [NR1C2], 107678785 [NR1C2], 107698299 [NR1C2], 107667870 [NR1C3]).
  107664377 [NR1H3]/107689968 [NR1H3] induces expression of abca7 group and 107680100 [TGFB1] group.
  pla2g15 activates pparda group.

## Genes
  107666217: cytochrome b-c1 complex subunit Rieske, mitochondrial-like [K00411; EC 7.1.1.8]
  107684685: cytochrome b-c1 complex subunit Rieske, mitochondrial-like [K00411; EC 7.1.1.8]
  uqcrfs1 (107696665): cytochrome b-c1 complex subunit Rieske, mitochondrial-like [K00411; EC 7.1.1.8]
  107671382: arachidonate 5-lipoxygenase-like [K00461; EC 1.13.11.34]
  107677802: arachidonate 5-lipoxygenase-like [K00461; EC 1.13.11.34]
  107678516: arachidonate 5-lipoxygenase-like [K00461; EC 1.13.11.34]
  107684374: arachidonate 5-lipoxygenase-like [K00461; EC 1.13.11.34]
  107690200: arachidonate 5-lipoxygenase-like isoform X1 [K00461; EC 1.13.11.34]
  lipf (107669239): lysosomal acid lipase/cholesteryl ester hydrolase [K01052; EC 3.1.1.13]
  107659780: caspase-1-A-like isoform X1 [K01370; EC 3.4.22.36]
  107666787: caspase-13-like [K01370; EC 3.4.22.36]
  107679276: LOW QUALITY PROTEIN: caspase-1-like [K01370; EC 3.4.22.36]
  107683527: caspase-1-A-like [K01370; EC 3.4.22.36]
  caspa (107685936): caspase-1-like [K01370; EC 3.4.22.36]
  107654916: arginase-2, mitochondrial-like [K01476; EC 3.5.3.1]
  arg2 (107675544): arginase, non-hepatic 1-like [K01476; EC 3.5.3.1]
  107675670: arginase-1-like [K01476; EC 3.5.3.1]
  arg1 (107684785): arginase-1 [K01476; EC 3.5.3.1]
  107687839: ornithine decarboxylase-like isoform X1 [K01581; EC 4.1.1.17]
  107687948: ornithine decarboxylase-like [K01581; EC 4.1.1.17]
  casp3a (107656460): caspase-3-like isoform X1 [K02187; EC 3.4.22.56]
  107678640: caspase-3-like isoform X1 [K02187; EC 3.4.22.56]
  casp3b (107688004): caspase-3 [K02187; EC 3.4.22.56]
  107702336: caspase-3-like [K02187; EC 3.4.22.56]
  panx1a (107656757): pannexin 1 [K03443]
  panx1b (107663420): pannexin 1 [K03443]
  pros1 (107665823): protein S [K03908]
  107694462: protein S [K03908]
  107681098: complement C1q subcomponent subunit A-like [K03986]
  107703481: complement C1q subcomponent subunit A-like [K03986]
  c1qb (107703483): complement C1q subcomponent subunit B [K03987]
  c1qc (107703482): complement C1q subcomponent subunit C [K03988]
  107679983: prostaglandin E2 receptor EP2 subtype-like [K04259]
  107700922: prostaglandin E2 receptor EP4 subtype-like isoform X1 [K04261]
  107704591: prostaglandin E2 receptor EP4 subtype-like [K04261]
  107660691: P2Y purinoceptor 2-like [K04269]
  107703023: P2Y purinoceptor 12-like [K04298]
  107672217: dual specificity mitogen-activated protein kinase kinase 1-like [K04368; EC 2.7.12.2]
  map2k1 (107686295): dual specificity mitogen-activated protein kinase kinase 1 [K04368; EC 2.7.12.2]
  107655207: dual specificity mitogen-activated protein kinase kinase 2-like [K04369; EC 2.7.12.2]
  map2k2b (107671813): dual specificity mitogen-activated protein kinase kinase 2-like [K04369; EC 2.7.12.2]
  107676947: dual specificity mitogen-activated protein kinase kinase 2-like [K04369; EC 2.7.12.2]
  107676988: dual specificity mitogen-activated protein kinase kinase 2 [K04369; EC 2.7.12.2]
  107696522: dual specificity mitogen-activated protein kinase kinase 2-like [K04369; EC 2.7.12.2]
  107668740: mitogen-activated protein kinase 1-like [K04371; EC 2.7.11.24]
  107686994: mitogen-activated protein kinase 1-like [K04371; EC 2.7.11.24]
  107690275: mitogen-activated protein kinase 1-like [K04371; EC 2.7.11.24]
  mapk1 (107704570): mitogen-activated protein kinase 1 [K04371; EC 2.7.11.24]
  107664344: ras-related C3 botulinum toxin substrate 1-like [K04392]
  107684746: ras-related C3 botulinum toxin substrate 1-like [K04392]
  107695557: ras-related C3 botulinum toxin substrate 1-like [K04392]
  rac1b (107698781): ras-related C3 botulinum toxin substrate 1 [K04392]
  107658598: caspase-3-like isoform X1 [K04397; EC 3.4.22.60]
  107658599: caspase-3-like [K04397; EC 3.4.22.60]
  107662725: caspase-7-like [K04397; EC 3.4.22.60]
  107684033: caspase-7-like [K04397; EC 3.4.22.60]
  107689250: caspase-3-like [K04397; EC 3.4.22.60]
  107689777: caspase-7-like [K04397; EC 3.4.22.60]
  107701921: caspase-7-like [K04397; EC 3.4.22.60]
  casp7 (107702451): caspase-7 isoform X1 [K04397; EC 3.4.22.60]
  107664936: adapter molecule crk-like [K04438]
  crk (107690423): adapter molecule crk-like [K04438]
  107700778: crk-like protein [K04438]
  107703602: crk-like protein [K04438]
  107653398: mitogen-activated protein kinase 13-like [K04441; EC 2.7.11.24]
  mapk12b (107656379): mitogen-activated protein kinase 12-like [K04441; EC 2.7.11.24]
  107656380: mitogen-activated protein kinase 11-like isoform X1 [K04441; EC 2.7.11.24]
  107658737: mitogen-activated protein kinase 12-like [K04441; EC 2.7.11.24]
  107658913: mitogen-activated protein kinase 11-like [K04441; EC 2.7.11.24]
  107666627: mitogen-activated protein kinase 14A-like [K04441; EC 2.7.11.24]
  107668071: mitogen-activated protein kinase 14A isoform X1 [K04441; EC 2.7.11.24]
  107674288: mitogen-activated protein kinase 13-like [K04441; EC 2.7.11.24]
  107678860: mitogen-activated protein kinase 14A-like isoform X1 [K04441; EC 2.7.11.24]
  107680431: mitogen-activated protein kinase 14B-like isoform X1 [K04441; EC 2.7.11.24]
  107681372: mitogen-activated protein kinase 14A-like [K04441; EC 2.7.11.24]
  mapk14b (107699338): mitogen-activated protein kinase 14B isoform X1 [K04441; EC 2.7.11.24]
  mapkapk2a (107656016): MAP kinase-activated protein kinase 2 [K04443; EC 2.7.11.1]
  107675839: MAP kinase-activated protein kinase 2-like [K04443; EC 2.7.11.1]
  107683909: MAP kinase-activated protein kinase 2-like [K04443; EC 2.7.11.1]
  107672564: tyrosine-protein kinase JAK2-like [K04447; EC 2.7.10.2]
  107693475: tyrosine-protein kinase JAK2-like [K04447; EC 2.7.10.2]
  jak2a (107694534): tyrosine-protein kinase JAK2 [K04447; EC 2.7.10.2]
  107699758: tyrosine-protein kinase JAK2-like [K04447; EC 2.7.10.2]
  107656951: dual specificity protein phosphatase 16-like [K04459; EC 3.1.3.16, 3.1.3.48]
  dusp2 (107657330): dual specificity protein phosphatase 2-like [K04459; EC 3.1.3.16, 3.1.3.48]
  107658995: dual specificity protein phosphatase 16-like [K04459; EC 3.1.3.16, 3.1.3.48]
  107662214: dual specificity protein phosphatase 16-like [K04459; EC 3.1.3.16, 3.1.3.48]
  107675267: dual specificity protein phosphatase 8-like isoform X1 [K04459; EC 3.1.3.16, 3.1.3.48]
  107675452: dual specificity protein phosphatase 8-like isoform X1 [K04459; EC 3.1.3.16, 3.1.3.48]
  107677944: dual specificity protein phosphatase 7-like [K04459; EC 3.1.3.16, 3.1.3.48]
  107681175: dual specificity protein phosphatase 4-like [K04459; EC 3.1.3.16, 3.1.3.48]
  dusp5 (107685536): LOW QUALITY PROTEIN: dual specificity protein phosphatase 5 [K04459; EC 3.1.3.16, 3.1.3.48]
  107689670: dual specificity protein phosphatase 16-like [K04459; EC 3.1.3.16, 3.1.3.48]
  107691194: dual specificity protein phosphatase 5-like [K04459; EC 3.1.3.16, 3.1.3.48]
  dusp8b (107692476): dual specificity protein phosphatase 8-like [K04459; EC 3.1.3.16, 3.1.3.48]
  107697567: dual specificity protein phosphatase 7-like [K04459; EC 3.1.3.16, 3.1.3.48]
  107703175: dual specificity protein phosphatase 2-like [K04459; EC 3.1.3.16, 3.1.3.48]
  107703586: dual specificity protein phosphatase 4-like [K04459; EC 3.1.3.16, 3.1.3.48]
  pparda (107667629): peroxisome proliferator-activated receptor delta-like [K04504]
  107668057: peroxisome proliferator-activated receptor delta-like [K04504]
  107678785: peroxisome proliferator-activated receptor delta-like [K04504]
  107698299: peroxisome proliferator-activated receptor delta-like [K04504]
  107654637: calcium/calmodulin-dependent protein kinase type II subunit beta-like [K04515; EC 2.7.11.17]
  107657058: calcium/calmodulin-dependent protein kinase type II subunit gamma-like isoform X1 [K04515; EC 2.7.11.17]
  107658643: calcium/calmodulin-dependent protein kinase type II subunit beta isoform X1 [K04515; EC 2.7.11.17]
  107661772: calcium/calmodulin-dependent protein kinase type II subunit alpha-like [K04515; EC 2.7.11.17]
  107666428: calcium/calmodulin-dependent protein kinase type II subunit gamma isoform X1 [K04515; EC 2.7.11.17]
  107677049: calcium/calmodulin-dependent protein kinase type II delta 1 chain-like [K04515; EC 2.7.11.17]
  107684098: calcium/calmodulin-dependent protein kinase type II subunit gamma-like isoform X1 [K04515; EC 2.7.11.17]
  107690933: calcium/calmodulin-dependent protein kinase type II subunit gamma-like [K04515; EC 2.7.11.17]
  107692674: calcium/calmodulin-dependent protein kinase type II delta 2 chain-like [K04515; EC 2.7.11.17]
  107696072: calcium/calmodulin-dependent protein kinase type II subunit gamma-like isoform X1 [K04515; EC 2.7.11.17]
  107696884: calcium/calmodulin-dependent protein kinase type II subunit gamma-like isoform X1 [K04515; EC 2.7.11.17]
  107698678: calcium/calmodulin-dependent protein kinase type II delta 1 chain-like [K04515; EC 2.7.11.17]
  107702309: calcium/calmodulin-dependent protein kinase type II delta 2 chain [K04515; EC 2.7.11.17]
  camk2a (107703083): calcium/calmodulin-dependent protein kinase type II subunit alpha [K04515; EC 2.7.11.17]
  107669764: brain-specific angiogenesis inhibitor 1-like [K04596]
  107681425: brain-specific angiogenesis inhibitor 1-like [K04596]
  adgrb1a (107697227): brain-specific angiogenesis inhibitor 1-like isoform X1 [K04596]
  107677335: sphingosine kinase 1-like [K04718; EC 2.7.1.91]
  107696311: sphingosine kinase 2-like [K04718; EC 2.7.1.91]
  107700765: sphingosine kinase 2-like [K04718; EC 2.7.1.91]
  sphk1 (107702984): sphingosine kinase 1 [K04718; EC 2.7.1.91]
  107704932: sphingosine kinase 2-like isoform X1 [K04718; EC 2.7.1.91]
  107689293: tyrosine-protein kinase receptor UFO-like [K05115; EC 2.7.10.1]
  107689305: tyrosine-protein kinase receptor TYRO3-like isoform X1 [K05116; EC 2.7.10.1]
  107693181: tyrosine-protein kinase receptor TYRO3 [K05116; EC 2.7.10.1]
  mertka (107679160): tyrosine-protein kinase Mer isoform X1 [K05117; EC 2.7.10.1]
  107688548: tyrosine-protein kinase Mer-like [K05117; EC 2.7.10.1]
  107656017: interleukin-10-like [K05443]
  107675843: interleukin-10-like [K05443]
  gas6 (107665826): growth arrest-specific 6 [K05464]
  107694478: growth arrest-specific 6 [K05464]
  107657990: ATP-binding cassette sub-family A member 1-like [K05641]
  107660187: ATP-binding cassette sub-family A member 1-like [K05641]
  107680923: ATP-binding cassette sub-family A member 1-like isoform X1 [K05641]
  107693596: ATP-binding cassette sub-family A member 1-like [K05641]
  abca7 (107697642): ATP-binding cassette sub-family A member 1-like isoform X1 [K05641]
  abca1a (107703854): ATP-binding cassette sub-family A member 1-like isoform X1 [K05641]
  107671911: tyrosine-protein phosphatase non-receptor type 6-like [K05697; EC 3.1.3.48]
  107704909: tyrosine-protein phosphatase non-receptor type 6-like isoform X1 [K05697; EC 3.1.3.48]
  107655096: focal adhesion kinase 1-like [K05725; EC 2.7.10.2]
  107672068: focal adhesion kinase 1-like [K05725; EC 2.7.10.2]
  ptk2ab (107704895): focal adhesion kinase 1-like isoform X1 [K05725; EC 2.7.10.2]
  107701029: breast cancer anti-estrogen resistance protein 1-like isoform X1 [K05726]
  atp2a1l (107653256): sarcoplasmic/endoplasmic reticulum calcium ATPase 1 isoform X1 [K05853; EC 7.2.2.10]
  107664409: sarcoplasmic/endoplasmic reticulum calcium ATPase 1-like isoform X1 [K05853; EC 7.2.2.10]
  107664518: sarcoplasmic/endoplasmic reticulum calcium ATPase 1-like isoform X1 [K05853; EC 7.2.2.10]
  107664566: sarcoplasmic/endoplasmic reticulum calcium ATPase 2-like [K05853; EC 7.2.2.10]
  atp2a2a (107664991): sarcoplasmic/endoplasmic reticulum calcium ATPase 2 [K05853; EC 7.2.2.10]
  107674294: sarcoplasmic/endoplasmic reticulum calcium ATPase 2-like [K05853; EC 7.2.2.10]
  107679849: sarcoplasmic/endoplasmic reticulum calcium ATPase 2-like [K05853; EC 7.2.2.10]
  107686902: sarcoplasmic/endoplasmic reticulum calcium ATPase 2-like [K05853; EC 7.2.2.10]
  107687017: sarcoplasmic/endoplasmic reticulum calcium ATPase 1-like [K05853; EC 7.2.2.10]
  atp2a1 (107690283): sarcoplasmic/endoplasmic reticulum calcium ATPase 1-like isoform X1 [K05853; EC 7.2.2.10]
  107655119: cyclic AMP-responsive element-binding protein 1-like isoform X1 [K05870]
  107663917: cyclic AMP-responsive element-binding protein 1 [K05870]
  107691602: cyclic AMP-responsive element-binding protein 1-like [K05870]
  107698524: cyclic AMP-responsive element-binding protein 1-like [K05870]
  107655315: disintegrin and metalloproteinase domain-containing protein 17-like isoform X1 [K06059; EC 3.4.24.86]
  107668236: disintegrin and metalloproteinase domain-containing protein 17-like isoform X1 [K06059; EC 3.4.24.86]
  adam17a (107679802): disintegrin and metalloproteinase domain-containing protein 17 isoform X1 [K06059; EC 3.4.24.86]
  107693239: disintegrin and metalloproteinase domain-containing protein 17-like isoform X1 [K06059; EC 3.4.24.86]
  pla2g15 (107654100): group XV phospholipase A2 [K06129; EC 3.1.1.5]
  cd36 (107680017): platelet glycoprotein 4-like [K06259]
  107694198: LOW QUALITY PROTEIN: platelet glycoprotein 4-like [K06259]
  107654580: platelet endothelial cell adhesion molecule-like isoform X1 [K06471]
  107665978: platelet endothelial cell adhesion molecule-like [K06471]
  pecam1b (107669548): platelet endothelial cell adhesion molecule-like isoform X1 [K06471]
  itgav (107663834): integrin alpha-V-like [K06487]
  107672211: integrin alpha-V-like [K06487]
  107660728: integrin beta-3-like isoform X1 [K06493]
  107698806: integrin beta-3-like [K06493]
  107700113: integrin beta-3-like [K06493]
  bsg (107655222): basigin isoform X1 [K06535]
  107658201: integrin beta-5-like [K06588]
  itgb5 (107676864): integrin beta-5 [K06588]
  107653620: disintegrin and metalloproteinase domain-containing protein 10-like isoform X1 [K06704; EC 3.4.24.81]
  107670741: disintegrin and metalloproteinase domain-containing protein 10-like isoform X1 [K06704; EC 3.4.24.81]
  107687609: LOW QUALITY PROTEIN: disintegrin and metalloproteinase domain-containing protein 10-like [K06704; EC 3.4.24.81]
  107700430: disintegrin and metalloproteinase domain-containing protein 10-like [K06704; EC 3.4.24.81]
  107704208: disintegrin and metalloproteinase domain-containing protein 10-like [K06704; EC 3.4.24.81]
  adam9b (107678320): disintegrin and metalloproteinase domain-containing protein 9-like [K06834; EC 3.4.24.-]
  107691559: disintegrin and metalloproteinase domain-containing protein 9-like isoform X1 [K06834; EC 3.4.24.-]
  107702867: disintegrin and metalloproteinase domain-containing protein 9-like isoform X1 [K06834; EC 3.4.24.-]
  107665787: tyrosine-protein phosphatase non-receptor type 11 [K07293; EC 3.1.3.48]
  107673095: tyrosine-protein phosphatase non-receptor type 11-like isoform X1 [K07293; EC 3.1.3.48]
  107687422: tyrosine-protein phosphatase non-receptor type 11-like isoform X1 [K07293; EC 3.1.3.48]
  107704158: tyrosine-protein phosphatase non-receptor type 11-like [K07293; EC 3.1.3.48]
  107655771: solute carrier family 2, facilitated glucose transporter member 1-like [K07299]
  107687407: solute carrier family 2, facilitated glucose transporter member 1-like [K07299]
  107665037: ras-related protein Rab-14-like [K07881]
  107670386: ras-related protein Rab-14-like [K07881]
  rab14l (107674917): ras-related protein Rab-14 [K07881]
  107688628: ras-related protein Rab-14-like [K07881]
  107671429: ras-related protein Rab-5A-like [K07887]
  107688205: ras-related protein Rab-5A isoform X1 [K07887]
  107688329: ras-related protein Rab-5A-like [K07887]
  107696885: ras-related protein Rab-5A [K07887]
  107663895: ras-related protein Rab-5B-like [K07888]
  107698530: ras-related protein Rab-5B-like isoform X1 [K07888]
  107687010: ras-related protein Rab-5C-like [K07889]
  107690295: ras-related protein Rab-5C-like [K07889]
  107655032: ras-related protein Rab-7a-like isoform X1 [K07897; EC 3.6.5.2]
  107655959: ras-related protein Rab-7a-like [K07897; EC 3.6.5.2]
  107658609: ras-related protein Rab-7a [K07897; EC 3.6.5.2]
  107665199: ras-related protein Rab-7a-like [K07897; EC 3.6.5.2]
  107678421: ras-related protein Rab-7a-like [K07897; EC 3.6.5.2]
  107685683: ras-related protein Rab-7a-like [K07897; EC 3.6.5.2]
  107689338: ras-related protein Rab-7a-like [K07897; EC 3.6.5.2]
  107657889: calreticulin-like [K08057]
  calr3b (107687912): calreticulin-like [K08057]
  107696693: calreticulin-like [K08057]
  107699587: calreticulin-like [K08057]
  107702625: calreticulin-like [K08057]
  107704500: calreticulin-like [K08057]
  slc16a1a (107666031): monocarboxylate transporter 1-like [K08179]
  slc16a1b (107669643): monocarboxylate transporter 1-like [K08179]
  107679710: monocarboxylate transporter 1-like [K08179]
  hif1al (107664924): hypoxia-inducible factor 1-alpha-like isoform X1 [K08268]
  107668801: hypoxia-inducible factor 1-alpha-like [K08268]
  107675566: hypoxia-inducible factor 1-alpha-like isoform X1 [K08268]
  107685054: hypoxia-inducible factor 1-alpha-like isoform X1 [K08268]
  hif1a (107697305): hypoxia-inducible factor 1-alpha [K08268]
  107701457: hypoxia-inducible factor 1-alpha-like [K08268]
  107701477: probable G-protein coupled receptor 132 [K08426]
  107660328: retinoic acid receptor RXR-alpha-B isoform X1 [K08524]
  107672569: retinoic acid receptor RXR-alpha-B-like [K08524]
  107677771: retinoic acid receptor RXR-gamma-A isoform X1 [K08524]
  107679846: retinoic acid receptor RXR-alpha-A-like [K08524]
  107686886: retinoic acid receptor RXR-alpha-A [K08524]
  rxrga (107693746): retinoic acid receptor RXR-gamma-A-like isoform X1 [K08524]
  107667870: peroxisome proliferator-activated receptor gamma-like [K08530]
  pparg (107687310): peroxisome proliferator-activated receptor gamma isoform X1 [K08530]
  107664377: oxysterols receptor LXR-alpha-like [K08536]
  107689968: oxysterols receptor LXR-alpha-like isoform X1 [K08536]
  107667163: carnitine O-palmitoyltransferase 1, liver isoform-like [K08765; EC 2.3.1.21]
  107671150: carnitine O-palmitoyltransferase 1, liver isoform-like isoform X1 [K08765; EC 2.3.1.21]
  107675280: carnitine O-palmitoyltransferase 1, liver isoform-like isoform X1 [K08765; EC 2.3.1.21]
  107677167: carnitine O-palmitoyltransferase 1, liver isoform-like [K08765; EC 2.3.1.21]
  107686536: carnitine O-palmitoyltransferase 1, liver isoform-like [K08765; EC 2.3.1.21]
  107688557: carnitine O-palmitoyltransferase 1, liver isoform-like isoform X1 [K08765; EC 2.3.1.21]
  cpt1a2b (107689673): carnitine O-palmitoyltransferase 1, liver isoform-like [K08765; EC 2.3.1.21]
  107694092: carnitine O-palmitoyltransferase 1, liver isoform-like [K08765; EC 2.3.1.21]
  cpt1aa (107696638): carnitine O-palmitoyltransferase 1, liver isoform-like isoform X1 [K08765; EC 2.3.1.21]
  107677498: pre-B-cell leukemia transcription factor 1-like isoform X1 [K09355]
  107669676: CCAAT/enhancer-binding protein beta-like [K10048]
  107679873: CCAAT/enhancer-binding protein beta-like [K10048]
  107655924: cholesterol 25-hydroxylase-like protein [K10223; EC 1.14.99.38]
  107663027: cholesterol 25-hydroxylase-like protein 2 [K10223; EC 1.14.99.38]
  ch25h (107669234): cholesterol 25-hydroxylase-like protein [K10223; EC 1.14.99.38]
  107683723: cholesterol 25-hydroxylase-like protein [K10223; EC 1.14.99.38]
  107690388: cholesterol 25-hydroxylase-like protein 1, member 2 [K10223; EC 1.14.99.38]
  ch25hl1.2 (107691130): cholesterol 25-hydroxylase-like protein 1, member 2 [K10223; EC 1.14.99.38]
  107691148: LOW QUALITY PROTEIN: cholesterol 25-hydroxylase-like protein 1, member 1 [K10223; EC 1.14.99.38]
  107700893: cholesterol 25-hydroxylase-like protein [K10223; EC 1.14.99.38]
  107701946: cholesterol 25-hydroxylase-like protein 2 [K10223; EC 1.14.99.38]
  107689352: NAD-dependent protein deacetylase sirtuin-1-like [K11411; EC 2.3.1.286]
  107689753: NAD-dependent protein deacetylase sirtuin-1-like [K11411; EC 2.3.1.286]
  107677761: prostaglandin G/H synthase 2-like [K11987; EC 1.14.99.1]
  107693741: prostaglandin G/H synthase 2-like [K11987; EC 1.14.99.1]
  107696154: prostaglandin G/H synthase 2-like [K11987; EC 1.14.99.1]
  ptgs2b (107698381): prostaglandin G/H synthase 2-like [K11987; EC 1.14.99.1]
  107671861: serine/threonine-protein kinase Sgk1-like [K13302; EC 2.7.11.1]
  107672866: serine/threonine-protein kinase Sgk1-like [K13302; EC 2.7.11.1]
  sgk2b (107687822): serine/threonine-protein kinase Sgk1-like [K13302; EC 2.7.11.1]
  sgk1 (107701736): LOW QUALITY PROTEIN: serine/threonine-protein kinase Sgk1-like [K13302; EC 2.7.11.1]
  107702504: serine/threonine-protein kinase Sgk1-like [K13302; EC 2.7.11.1]
  107680100: transforming growth factor beta-1-like [K13375]
  107681095: transforming growth factor beta-1-like [K13375]
  107703499: transforming growth factor beta-1 [K13375]
  107703980: transforming growth factor beta-1-like [K13375]
  107666886: dedicator of cytokinesis protein 1 [K13708]
  dock1 (107667825): dedicator of cytokinesis protein 1 [K13708]
  107654223: phospholipid-transporting ATPase IB-like isoform X1 [K14802; EC 7.6.2.1]
  107676498: phospholipid-transporting ATPase IA-like [K14802; EC 7.6.2.1]
  107680621: phospholipid-transporting ATPase IA isoform X1 [K14802; EC 7.6.2.1]
  107701675: phospholipid-transporting ATPase IB-like isoform X1 [K14802; EC 7.6.2.1]
  107667889: 85/88 kDa calcium-independent phospholipase A2-like isoform X1 [K16343; EC 3.1.1.4]
  107704553: 85/88 kDa calcium-independent phospholipase A2-like [K16343; EC 3.1.1.4]
  107668245: thrombospondin-1-like [K16857]
  107671781: thrombospondin-1-like isoform X1 [K16857]
  107678760: thrombospondin-1-like isoform X1 [K16857]
  107687209: thrombospondin-1-like isoform X1 [K16857]
  107665728: lactadherin-like isoform X1 [K17253]
  107679618: lactadherin-like isoform X1 [K17253]
  107694094: lactadherin-like [K17253]
  mfge8a (107696641): lactadherin-like [K17253]
  nfatc2a (107664229): nuclear factor of activated T-cells, cytoplasmic 2-like [K17332]
  107696442: nuclear factor of activated T-cells, cytoplasmic 2-like isoform X1 [K17332]
  107696682: nuclear factor of activated T-cells, cytoplasmic 3-like isoform X1 [K17333]
  107668995: nuclear factor of activated T-cells, cytoplasmic 4-like isoform X1 [K17334]
  dnmt3ab (107679796): DNA (cytosine-5)-methyltransferase 3A-like isoform X1 [K17398; EC 2.1.1.37]
  107685348: DNA (cytosine-5)-methyltransferase 3A-like isoform X1 [K17398; EC 2.1.1.37]
  107697204: DNA (cytosine-5)-methyltransferase 3A-like isoform X1 [K17398; EC 2.1.1.37]
  107656211: stabilin-2-like [K19013]
  107658796: stabilin-2-like [K19013]
  107653171: stabilin-1-like [K19020]
  107658393: stabilin-1-like [K19020]
  ano5b (107663968): anoctamin-5-like isoform X1 [K19480]
  107677418: anoctamin-5-like [K19480]
  ano5 (107695918): anoctamin-5 [K19480]
  107700366: anoctamin-5-like [K19480]
  107677449: anoctamin-3-like isoform X1 [K19498]
  ano3 (107695938): anoctamin-3 [K19498]
  107658968: anoctamin-6-like [K19500]
  107662203: anoctamin-6-like [K19500]
  107673051: anoctamin-7-like [K19501]
  107687426: anoctamin-7-like [K19501]
  ano7 (107704302): anoctamin-7 [K19501]
  107663986: anoctamin-9-like [K19503]
  107695919: anoctamin-9-like [K19503]
  107700471: anoctamin-9-like [K19503]
  107703062: anoctamin-9-like [K19503]
  107691631: vacuolar protein sorting-associated protein 11 homolog [K20179]
  107693978: vacuolar protein sorting-associated protein 11 homolog [K20179]
  107659985: vacuolar protein sorting-associated protein 16 homolog [K20180]
  107659178: vacuolar protein sorting-associated protein 18 homolog [K20181]
  vps18 (107668247): vacuolar protein sorting-associated protein 18 homolog [K20181]
  vps33a (107662044): vacuolar protein sorting-associated protein 33A [K20182]
  107702975: vacuolar protein sorting-associated protein 33A-like [K20182]
  107687842: vam6/Vps39-like protein [K20183]
  107687939: vam6/Vps39-like protein isoform X1 [K20183]
  107691426: vacuolar protein sorting-associated protein 41 homolog [K20184]
  107696497: vacuolar protein sorting-associated protein 41 homolog isoform X1 [K20184]
  megf10 (107657480): multiple epidermal growth factor-like domains protein 10 [K24068]
  107672222: multiple epidermal growth factor-like domains protein 11 [K24068]
  107673753: multiple epidermal growth factor-like domains protein 10 [K24068]
  107686294: multiple epidermal growth factor-like domains protein 11 isoform X1 [K24068]
  scarf1 (107669716): scavenger receptor class F member 1 [K24318]
  107656543: XK-related protein 7-like [K26811]
  atp11b (107655256): probable phospholipid-transporting ATPase IF [K26934; EC 7.6.2.1]
  107658012: phospholipid-transporting ATPase 11C-like [K26934; EC 7.6.2.1]
  107665431: phospholipid-transporting ATPase 11C-like isoform X1 [K26934; EC 7.6.2.1]
  107676866: probable phospholipid-transporting ATPase IH isoform X1 [K26934; EC 7.6.2.1]
  107692133: probable phospholipid-transporting ATPase IH isoform X1 [K26934; EC 7.6.2.1]
  107698035: LOW QUALITY PROTEIN: probable phospholipid-transporting ATPase IF [K26934; EC 7.6.2.1]

This pathway is Efferocytosis - Sinocyclocheilus anshuiensis.
KEGG pathway sanh04148
Class: Cellular Processes > Transport and catabolism
